A KEGG organism pathway
Organism: Aromatoleum bremense (Prokaryotes > Bacteria > Betaproteobacteria > Aromatoleum)
The steps and any description are KEGG's general ones. This genome's genes are matched to them by orthology.

Reaction sequence 1
(1) D-Glucose 1-phosphate => ADP-glucose. ATP + D-Glucose 1-phosphate <=> Diphosphate + ADP-glucose (R00948, EC 2.7.7.27). Catalysed by glucose-1-phosphate adenylyltransferase: glgC (pbN1_34600).
(2) ADP-glucose => Amylose. ADP-glucose + Amylose <=> ADP + Amylose (R02421, EC 2.4.1.21). Catalysed by starch synthase: glgA (pbN1_34630).
(3) Amylose <=> Starch (R02110, EC 2.4.1.18). Catalysed by 1,4-alpha-glucan branching enzyme: glgB (pbN1_34240).
(4) Starch => Maltodextrin. Starch + n H2O <=> (n+1) Maltodextrin (R11261, EC 3.2.1.68). Catalysed by isoamylase: glgX (pbN1_34580).
(5) Maltodextrin <=> 1-alpha-D-[(1->4)-alpha-D-Glucosyl](n-1)-alpha-D-glucopyranoside (R01824, EC 5.4.99.15). Catalysed by (1->4)-alpha-D-glucan 1-alpha-D-glucosylmutase: malQ (pbN1_34620).
(6) 1-alpha-D-[(1->4)-alpha-D-Glucosyl](n-1)-alpha-D-glucopyranoside => alpha,alpha-Trehalose. 1-alpha-D-[(1->4)-alpha-D-Glucosyl](n-1)-alpha-D-glucopyranoside + H2O <=> alpha,alpha-Trehalose + Maltodextrin (R11256, EC 3.2.1.141). Catalysed by maltooligosyltrehalose trehalohydrolase: treZ (pbN1_34610).

Reaction sequence 2
(1) Starch => D-Glucose 1-phosphate. Starch + Orthophosphate <=> Amylose + D-Glucose 1-phosphate (R02111, EC 2.4.1.1). Catalysed by glycogen phosphorylase: pbN1_37730; 4-alpha-glucanotransferase: malQ.
(2) D-Glucose 1-phosphate <=> D-Glucose 6-phosphate (R08639, EC 5.4.2.2). Catalysed by phosphomannomutase / phosphoglucomutase: pgm (pbN1_09480).

Further reactions
- D-Glucose 1-phosphate => UDP-glucose. UTP + D-Glucose 1-phosphate <=> Diphosphate + UDP-glucose (R00289, EC 2.7.7.9). Catalysed by UTP--glucose-1-phosphate uridylyltransferase: galU (pbN1_39190).
- D-Glucose => D-Glucose 6-phosphate. ATP + D-Glucose <=> ADP + D-Glucose 6-phosphate (R00299, EC 2.7.1.2). Catalysed by glucokinase: glk (pbN1_31240).
- D-Glucose 6-phosphate <=> D-Fructose 6-phosphate (R00771, EC 5.3.1.9). Catalysed by glucose-6-phosphate isomerase: pgi (pbN1_04600).
- alpha-Maltose 1-phosphate => Amylose. alpha-Maltose 1-phosphate + Amylose(n) <=> Orthophosphate + Amylose(n+2) (R09994, EC 2.4.99.16). Catalysed by starch synthase (maltosyl-transferring): glgE (pbN1_34250).
- Cellulose => Cellodextrin. Cellulose + H2O <=> Cellulose + Cellodextrin (R11307, EC 3.2.1.4). Catalysed by endoglucanase: eglA (pbN1_39100).
- Cellodextrin <=> Cellobiose (R11308, EC 3.2.1.4). Catalysed by endoglucanase: eglA.
- Starch <=> Dextrin + Maltose (R02112, EC 3.2.1.1). Catalysed by maltose alpha-D-glucosyltransferase / alpha-amylase: treS (pbN1_34260).
- Maltose => D-Glucose. Maltose + H2O <=> 2 D-Glucose (R00028, EC 3.2.1.20). Catalysed by alpha-glucosidase: malL (pbN1_31250).
- Maltose <=> alpha,alpha-Trehalose (R01557, EC 5.4.99.16). Catalysed by maltose alpha-D-glucosyltransferase / alpha-amylase: treS.
- Maltose => D-Glucose + Amylose. Amylose + n D-Glucose <=> n Maltose (R05196, EC 2.4.1.25). Catalysed by 4-alpha-glucanotransferase: malQ.
- Maltodextrin => Maltose. Maltodextrin + H2O <=> Maltose (R11262, EC 3.2.1.1). Catalysed by maltose alpha-D-glucosyltransferase / alpha-amylase: treS.
- Sucrose => D-Glucose + D-Fructose. Sucrose + H2O <=> D-Fructose + D-Glucose (R00801, EC 3.2.1.20). Catalysed by alpha-glucosidase: malL.
- UDP-glucose => Cellulose. UDP-glucose + Cellulose <=> UDP + Cellulose (R02889, EC 2.4.1.12). Catalysed by cellulose synthase (UDP-forming): bcsA (pbN1_31840).

The pathway described above: Starch and sucrose metabolism - Aromatoleum bremense
KEGG pathway abre00500
Class: Metabolism > Carbohydrate metabolism

Modules complete in this genome
- Trehalose biosynthesis, D-glucose-1P => trehalose (M00565)
- Glycogen biosynthesis, glucose-1P => glycogen/starch (M00854)
